Organism: Medicago truncatula
Source: MapMan bin assignment (PLAZA 5.0)

Genes assigned to this bin (1):
- Medtr8g022720

MapMan bin: Protein homeostasis > protein quality control > smallHsp holdase chaperone activities > class-C-III protein
Identifier: 19.1.8.3
Parent bin: Protein homeostasis > protein quality control > smallHsp holdase chaperone activities
